MapMan bin: Protein modification > targeting peptide maturation > mitochondrion > mitochondrial intermediate peptidase (OCT1/MIP)
Species: Cenchrus purpureus
Database: MapMan bin assignment (PLAZA 5.0)
Identifier: 18.11.2.4
Parent bin: Protein modification > targeting peptide maturation > mitochondrion

Genes assigned to this bin (2):
- GWHGAORA029048
- GWHGAORA057423
